A KEGG organism pathway
Organism: Rosistilla oblonga (Prokaryotes > Bacteria > Planctomycetota > Rosistilla)
The steps and any description are KEGG's general ones. This genome's genes are matched to them by orthology.

[Reaction sequence 1]
(1) Sulfate <=> Adenylyl sulfate. ATP + Sulfate <=> Diphosphate + Adenylyl sulfate (R00529, EC 2.7.7.4). Catalysed by bifunctional enzyme CysN/CysC: cysNC (CA51_16880); sulfate adenylyltransferase subunit 2: cysD (CA51_16890).
(2) Adenylyl sulfate => 3'-Phosphoadenylyl sulfate. ATP + Adenylyl sulfate <=> ADP + 3'-Phosphoadenylyl sulfate (R00509, EC 2.7.1.25). Catalysed by adenylylsulfate kinase: cysC (CA51_40500); bifunctional enzyme CysN/CysC: cysNC.
(3) 3'-Phosphoadenylyl sulfate => Sulfite. Thioredoxin + 3'-Phosphoadenylyl sulfate <=> Thioredoxin disulfide + Sulfite + Adenosine 3',5'-bisphosphate (R02021, EC 1.8.4.8). Catalysed by phosphoadenosine phosphosulfate reductase: cysH (CA51_07980).
(4) Sulfite <=> Hydrogen sulfide. Hydrogen sulfide + 3 NADP+ + 3 H2O <=> Sulfite + 3 NADPH + 3 H+ (R00858, EC 1.8.1.2). Catalysed by sulfite reductase (NADPH) flavoprotein alpha-component: cysJ (CA51_37170). Alternatively: Hydrogen sulfide + 6 Oxidized ferredoxin + 3 H2O <=> Sulfite + 6 Reduced ferredoxin + 6 H+ (R00859, EC 1.8.7.1). Catalysed by sulfite reductase (ferredoxin): cysI (CA51_10210), sir_1 (CA51_34530), sir_2 (CA51_38890).

[Reaction sequence 2]
(1) L-Serine => O-Acetyl-L-serine. L-Serine + Acetyl-CoA <=> O-Acetyl-L-serine + CoA (R00586, EC 2.3.1.30). Catalysed by serine O-acetyltransferase: cysE (CA51_40530).
(2) O-Acetyl-L-serine + Hydrogen sulfide => L-Cysteine. O-Acetyl-L-serine + Hydrogen sulfide <=> L-Cysteine + Acetate (R00897, EC 2.5.1.47). Catalysed by cysteine synthase: cysK1 (CA51_13700).

[Further reactions]
  3'-Phosphoadenylyl sulfate => Adenylyl sulfate. 3'-Phosphoadenylyl sulfate + H2O <=> Adenylyl sulfate + Orthophosphate (R00508, EC 3.1.3.7). Catalysed by bifunctional oligoribonuclease and PAP phosphatase NrnA: CA51_08710.
  O-Succinyl-L-homoserine + Hydrogen sulfide => Succinate + L-Homocysteine. O-Succinyl-L-homoserine + Hydrogen sulfide <=> L-Homocysteine + Succinate (R01288, EC 2.5.1.48). Catalysed by cystathionine gamma-synthase: mdeA (CA51_31840).

The pathway described above: Sulfur metabolism - Rosistilla oblonga
KEGG pathway rol00920
Class: Metabolism > Energy metabolism

[Modules complete in this genome]
  Cysteine biosynthesis, serine => cysteine (M00021)
  Assimilatory sulfate reduction, sulfate => H2S (M00176)
